# Lipid metabolism > phytosterol biosynthesis > phytosterol glycosylation

Organism: Acer truncatum
Source: MapMan bin assignment (PLAZA 5.0)

Lipid metabolism > phytosterol biosynthesis > phytosterol glycosylation > UDP-glucose:sterol glucosyltransferase (3):
Atru.chr12.2157 Atru.chr5.1980 Atru.chr13.2089

Identifier: 5.5.3
Parent bin: Lipid metabolism > phytosterol biosynthesis
Child terms with annotated genes: Lipid metabolism > phytosterol biosynthesis > phytosterol glycosylation > UDP-glucose:sterol glucosyltransferase (3)
